# Protein processing in endoplasmic reticulum - Dietzia kunjamensis
KEGG pathway dkn04141
Organism: Dietzia kunjamensis (Prokaryotes > Bacteria > Actinomycetota > Dietzia)
Projected from a reference pathway through KEGG orthologs, so not all of it need apply to this organism.
Class: Genetic Information Processing > Folding, sorting and degradation

The endoplasmic reticulum (ER) is a subcellular organelle where proteins are folded with the help of lumenal chaperones. Newly synthesized peptides enter the ER via the sec61 pore and are glycosylated. Correctly folded proteins are packaged into transport vesicles that shuttle them to the Golgi complex. Misfolded proteins are retained within the ER lumen in complex with molecular chaperones. Proteins that are terminally misfolded bind to BiP and are directed toward degradation through the proteasome in a process called ER-associated degradation (ERAD). Accumulation of misfolded proteins in the ER causes ER stress and activates a signaling pathway called the unfolded protein response (UPR). In certain severe situations, however, the protective mechanisms activated by the UPR are not sufficient to restore normal ER function and cells die by apoptosis.

Genes:
  htpG (NHB83_15785): molecular chaperone HtpG [K04079]
  NHB83_06540: Hsp20/alpha crystallin family protein [K13993]
